Carbohydrate digestion and absorption - Rhinolophus hipposideros (lesser horseshoe bat)
KEGG pathway rhii04973
Organism: Rhinolophus hipposideros (lesser horseshoe bat) (Eukaryotes > Animals > Mammals > Chiroptera)
Derived from the reference map by orthology, which does not show that the pathway is active here.
Only part of this genome's gene assignments is listed here.
Class: Organismal Systems > Digestive system

Dietary carbohydrate in humans and omnivorous animals is a major nutrient. The carbohydrates that we ingest vary from the lactose in milk to complex carbohydrates. These carbohydrates are digested to monosaccharides, mostly glucose, galactose and fructose, prior to absorption in the small intestine. Glucose and galactose are initially transported into the enterocyte by SGLT1 located in the apical brush border membrane and then exit through the basolateral membrane by either GLUT2 or exocytosis. In a new model of intestinal glucose absorption, transport by SGLT1 induces rapid insertion and activation of GLUT2 in the brush border membrane by a PKC betaII-dependent mechanism. Moreover, trafficking of apical GLUT2 is rapidly up-regulated by glucose and artificial sweeteners, which act through T1R2 + T1R3/alpha-gustducin to activate PLC-beta2 and PKC-beta II. Fructose is transported separately by the brush border GLUT5 and then released out of the enterocyte into the blood by GLUT2.

Interactions and regulation (reference wiring, genes placed by orthology)
* D-Fructose activates PIK3R1 group (PIK3R1, PIK3R2, PIK3CA, PIK3CD, PIK3CB, LOC308500685).
* PIK3R1 group activates Phosphatidylinositol-3,4,5-trisphosphate.
* Phosphatidylinositol-3,4,5-trisphosphate activates AKT2/AKT3/AKT1.
* PLCB4 group (PLCB4, PLCB1, PLCB2, PLCB3) activates Diacylglycerol.
* Diacylglycerol activates PRKCB.

Genes
* HK3 (308491813): hexokinase [K00844; EC 2.7.1.1]
* HK2 (308506354): hexokinase [K00844; EC 2.7.1.1]
* HK1 (308508350): hexokinase [K00844; EC 2.7.1.1]
* HKDC1 (308508351): hexokinase [K00844; EC 2.7.1.1]
* PIK3CA (308489018): phosphatidylinositol-4,5-bisphosphate 3-kinase catalytic subunit alpha/beta/delta [K00922; EC 2.7.1.153]
* PIK3CD (308501275): phosphatidylinositol-4,5-bisphosphate 3-kinase catalytic subunit alpha/beta/delta [K00922; EC 2.7.1.153]
* PIK3CB (308507213): phosphatidylinositol-4,5-bisphosphate 3-kinase catalytic subunit alpha/beta/delta [K00922; EC 2.7.1.153]
* G6PC3 (308488923): glucose-6-phosphatase [K01084; EC 3.1.3.9]
* G6PC1 (308488958): glucose-6-phosphatase [K01084; EC 3.1.3.9]
* G6PC2 (308498925): glucose-6-phosphatase [K01084; EC 3.1.3.9]
* SI (308509271): sucrase-isomaltase [K01203; EC 3.2.1.48, 3.2.1.10]
* LCT (308499218): lactase-phlorizin hydrolase [K01229; EC 3.2.1.108, 3.2.1.62]
* PIK3R1 (308499960): phosphoinositide-3-kinase regulatory subunit alpha/beta/delta [K02649]
* LOC308500685 (308500685): phosphoinositide-3-kinase regulatory subunit alpha/beta/delta [K02649]
* PIK3R2 (308509166): phosphoinositide-3-kinase regulatory subunit alpha/beta/delta [K02649]
* AKT2 (308490466): RAC serine/threonine-protein kinase [K04456; EC 2.7.11.1]
* AKT3 (308493304): RAC serine/threonine-protein kinase [K04456; EC 2.7.11.1]
* AKT1 (308497689): RAC serine/threonine-protein kinase [K04456; EC 2.7.11.1]
* CACNA1D (308507715): voltage-dependent calcium channel L type alpha-1D [K04851]
* PLCB4 (308490811): phosphatidylinositol phospholipase C, beta [K05858; EC 3.1.4.11]
* PLCB1 (308491341): phosphatidylinositol phospholipase C, beta [K05858; EC 3.1.4.11]
* PLCB2 (308497538): phosphatidylinositol phospholipase C, beta [K05858; EC 3.1.4.11]
* PLCB3 (308504243): phosphatidylinositol phospholipase C, beta [K05858; EC 3.1.4.11]
* SLC37A4 (308504459): MFS transporter, OPA family, solute carrier family 37 (glycerol-6-phosphate transporter), member 4 [K08171]
* SLC5A1 (308492690): solute carrier family 5 (sodium/glucose cotransporter), member 1 [K14158]
* PRKCB (308493456): classical protein kinase C beta type [K19662; EC 2.7.11.13]
